Organism: Mus musculus (translated from human by orthology)
Evidence: text mining, prediction, high-throughput screens or automatic expansion of pathway diagrams; not curated as such by hand

Text-mined or predicted regulation:
Transcription factors without a cited paper, each regulates transcription of [this gene product]: Cebpa, Ctcf, Esr1, Ets1, Fos, Foxa1, Gata3, Stat1, Tfap2c [PAZAR, DoRothEA confidence D]; Jund, Six5, Spi1 [ENCODE-proximal]; Tead2, Thap11 [ReMap, DoRothEA confidence D]

Target: Tor1aip2
Identifier: Q9ER81
Protein name: Torsin-1A-interacting protein 2, isoform IFRG15